glycolysis IV (plant cytosol)

Organism: Manihot esculenta
Source: CassavaCyc table of unknown date (computationally predicted pathway/genome database)

Reaction steps:
1. ATP + β-D-fructofuranose 6-phosphate => H+ + ADP + β-D-fructofuranose 1,6-bisphosphate (EC 2.7.1.11; 6PFRUCTPHOS-RXN)
   enzyme: 6-phosphofructokinase, encoded by Manes.03G029300, Manes.05G157500, Manes.09G077800, Manes.09G085200, Manes.11G031700, Manes.12G128200, Manes.13G098500, Manes.14G038800, Manes.16G076300, Manes.16G106600, Manes.18G022600
2. β-D-fructofuranose 6-phosphate + diphosphate => H+ + phosphate + β-D-fructofuranose 1,6-bisphosphate (EC 2.7.1.90; 2.7.1.90-RXN)
   enzyme: diphosphate:fructose-6-phosphate 1-phosphotransferase, encoded by Manes.05G129500, Manes.16G002600, Manes.17G026900, Manes.18G001100
3. β-D-fructofuranose 1,6-bisphosphate <=> glycerone phosphate + D-glyceraldehyde 3-phosphate (EC 4.1.2.13; F16ALDOLASE-RXN)
   enzyme: fructose-bisphosphate aldolase, encoded by Manes.01G004600, Manes.01G143000, Manes.01G143100, Manes.02G101600, Manes.04G007900, Manes.04G083800, Manes.05G202700, Manes.06G005200, Manes.06G063500, Manes.07G000100, Manes.08G021400, Manes.11G082200, Manes.11G158000, Manes.14G108900, Manes.S109200
   follows step 1
4. glycerone phosphate <=> D-glyceraldehyde 3-phosphate (EC 5.3.1.1; TRIOSEPISOMERIZATION-RXN)
   enzyme: triose-phosphate isomerase, encoded by Manes.01G173500, Manes.02G132800, Manes.04G078300, Manes.07G116700, Manes.11G089900
5. D-glyceraldehyde 3-phosphate + phosphate + NAD+ <=> H+ + 3-phospho-D-glyceroyl phosphate + NADH (EC 1.2.1.12; GAPOXNPHOSPHN-RXN)
   enzyme: glyceraldehyde-3-phosphate dehydrogenase, encoded by Manes.04G096300, Manes.05G125200, Manes.06G116400, Manes.06G176700, Manes.11G072400, Manes.12G015500, Manes.13G015200, Manes.14G007500, Manes.14G054600, Manes.15G156700, Manes.17G107100, Manes.18G003300
   follows step 3
6. 3-phospho-D-glyceroyl phosphate + ADP <=> 3-phospho-D-glycerate + ATP (EC 2.7.2.3; PHOSGLYPHOS-RXN)
   enzyme: phosphoglycerate kinase, encoded by Manes.06G176400, Manes.06G176500, Manes.09G066200, Manes.09G067000, Manes.14G008900, Manes.14G009000
7. D-glyceraldehyde 3-phosphate + NADP+ + H2O => 2 H+ + 3-phospho-D-glycerate + NADPH (EC 1.2.1.9; 1.2.1.9-RXN)
   enzyme: NADP-dependent glyceraldehyde-3-phosphate dehydrogenase, encoded by Manes.06G037200, Manes.08G084900, Manes.14G112200, Manes.16G128400
   follows step 4
8. 3-phospho-D-glycerate <=> 2-phospho-D-glycerate (EC 5.4.2.12; 3PGAREARR-RXN)
   enzyme: 2,3-bisphosphoglycerate-independent phosphoglycerate mutase, encoded by Manes.02G064400, Manes.08G166700, Manes.09G120000
   follows step 6
9. 2-phospho-D-glycerate <=> phosphoenolpyruvate + H2O (EC 4.2.1.11; 2PGADEHYDRAT-RXN)
   enzyme: enolase, encoded by Manes.01G023200, Manes.01G165700, Manes.08G020200, Manes.09G060000, Manes.09G120400, Manes.14G033200
10. H+ + phosphoenolpyruvate + ADP => pyruvate + ATP (EC 2.7.1.40; PEPDEPHOS-RXN)
   enzyme: pyruvate kinase, encoded by Manes.03G171200, Manes.04G160400, Manes.06G155200, Manes.07G056100, Manes.07G056300, Manes.08G018800, Manes.08G050700, Manes.09G007300, Manes.09G061100, Manes.09G143000, Manes.10G054400, Manes.10G054500, Manes.14G017600, Manes.14G019900, Manes.15G034400, Manes.15G170100, Manes.16G035000, Manes.17G052300

Genes (84): Manes.03G029300, Manes.05G157500, Manes.09G077800, Manes.09G085200, Manes.11G031700, Manes.12G128200, Manes.13G098500, Manes.14G038800, Manes.16G076300, Manes.16G106600, Manes.18G022600, Manes.05G129500, Manes.16G002600, Manes.17G026900, Manes.18G001100, Manes.01G004600, Manes.01G143000, Manes.01G143100, Manes.02G101600, Manes.04G007900, Manes.04G083800, Manes.05G202700, Manes.06G005200, Manes.06G063500, Manes.07G000100, Manes.08G021400, Manes.11G082200, Manes.11G158000, Manes.14G108900, Manes.S109200, Manes.01G173500, Manes.02G132800, Manes.04G078300, Manes.07G116700, Manes.11G089900, Manes.04G096300, Manes.05G125200, Manes.06G116400, Manes.06G176700, Manes.11G072400, Manes.12G015500, Manes.13G015200, Manes.14G007500, Manes.14G054600, Manes.15G156700, Manes.17G107100, Manes.18G003300, Manes.06G176400, Manes.06G176500, Manes.09G066200, Manes.09G067000, Manes.14G008900, Manes.14G009000, Manes.06G037200, Manes.08G084900, Manes.14G112200, Manes.16G128400, Manes.02G064400, Manes.08G166700, Manes.09G120000, Manes.01G023200, Manes.01G165700, Manes.08G020200, Manes.09G060000, Manes.09G120400, Manes.14G033200, Manes.03G171200, Manes.04G160400, Manes.06G155200, Manes.07G056100, Manes.07G056300, Manes.08G018800, Manes.08G050700, Manes.09G007300, Manes.09G061100, Manes.09G143000, Manes.10G054400, Manes.10G054500, Manes.14G017600, Manes.14G019900, Manes.15G034400, Manes.15G170100, Manes.16G035000, Manes.17G052300

Identifier: PWY-1042
Synonyms: glycolysis 4
Pathway class: Glycolysis
Part of: superpathway of cytosolic glycolysis (plants), pyruvate dehydrogenase and TCA cycle
Linked pathways: β-D-fructofuranose 6-phosphate -> sucrose degradation III (sucrose invertase)
Evidence in the reference record: computational

Summary (from the reference record of this pathway):
General Background Glycolysis, which was first studied as a pathway for the utilization of glucose, is one of the components of central metabolism, the other two being the pentose phosphate pathway and the TCA cycle II (plants and fungi). As such, its functioning is essential under all conditions of growth because it produces six (β-D-glucose 6-phosphate, β-D-fructofuranose 6-phosphate, glycerone phosphate, 3-phospho-D-glycerate, phosphoenolpyruvate, and pyruvate) of the 13 precursor metabolites that are the starting materials for the biosynthesis of building blocks for macromolecules and other needed small molecules. Glycolysis can be found, if at least in part, in all organisms. Glycolysis has evolved as a catabolic anaerobic pathway that fulfills two essential functions: i) it oxidizes hexoses to generate ATP, reductants and pyruvate, and ii) it is an amphibolic pathway (pathway that involves both catabolism and anabolism) because it can reversibly produce hexoses from various low-molecular weight molecules. Because various degradation pathways feed into glycolysis at many different points, glycolysis or portions of it run in the forward or reverse direction, depending on the carbon source being utilized, in order to satisfy the cell's need for precursor metabolites. This switching of direction is possible because all but two of the enzymatic reactions comprising glycolysis are reversible, and the conversions catalyzed by the two exceptions are rendered functionally reversible by other enzymes (fructose-1,6-bisphosphatase I and phosphoenolpyruvate synthetase) that catalyze different irreversible reactions flowing in the opposite direction. About This Pathway In plants, glycolysis is the predominant pathway fueling respiration (see TCA cycle I (prokaryotic)) because, unlike animal mitochondria, plant mitochondria rarely respire fatty acids. In plants, this pathway occurs in two different subcellular locations: the cytosol and plastids, which are the sites of sucrose degradation III (sucrose invertase) and starch degradation I, respectively. Whereas the plastidic glycolysis pathway (see glycolysis I (from glucose 6-phosphate)) is identical to the conventional microbial glycolysis, the cytosolic pathway (i.e. this pathway) is slightly modified. These pathways can interact with one another though the action of highly selective transporters present in the inner plastid envelope. In chloroplasts in the dark, as well as in plastids of non-photosynthetic tissues, the primary function of glycolysis I (from glucose 6-phosphate) is the degradation of starch to generate carbon skeletons, reductants and ATP for anabolic pathways such as that of fatty acid biosynthesis initiation I via pyruvate decarboxylation to acetyl CoA. In the cytosol, the same products are generated from the degradation of sucrose. In the cytosol, there are two alternative reactions to the plastidic pathway: EC 2.7.1.90 and EC 1.2.1.9. The former represents an alternative to EC 2.7.1.11; this reaction utilizes diphosphate rather than ATP to convert β-D-fructofuranose 6-phosphate to β-D-fructofuranose 1,6-bisphosphate. The plant cytosol lacks soluble inorganic alkaline pyrophosphatases (PPiases) and, consequently, contains higher concentrations of diphosphate (up to 0.3 mM ). It has been proposed that the utilization of pyrophosphate rather than that of ATP in glycolysis is favored under nutritional Pi deprivation or oxygen deficiency [PMID 15012287]. The latter reaction, EC 1.2.1.9, provides a bypass between D-glyceraldehyde 3-phosphate and 3-phospho-D-glycerate, which allows for their conversion without phosphorylation by a non-phosphorylating glyceraldehyde 3-P dehydrogenase [PMID 15012287, 16927206]. This reaction produces NADPH but not ATP.
